# Peroxisome - Streptacidiphilus sp. P02-A3a
KEGG pathway strh04146
Organism: Streptacidiphilus sp. P02-A3a (Prokaryotes > Bacteria > Actinomycetota > Streptacidiphilus)
Projected from a reference pathway through KEGG orthologs, so not all of it need apply to this organism.
Class: Cellular Processes > Transport and catabolism

Genes:
  GXP74_18185: CoA transferase [K01796; EC 5.1.99.4]
  GXP74_08075: AMP-binding protein [K01897; EC 6.2.1.3]
  GXP74_10040: AMP-binding protein [K01897; EC 6.2.1.3]
  GXP74_11240: long-chain fatty acid--CoA ligase [K01897; EC 6.2.1.3]
  GXP74_15330: acyl-CoA synthetase [K01897; EC 6.2.1.3]
  GXP74_25990: acyl--CoA ligase [K01897; EC 6.2.1.3]
  nudC (GXP74_05490): NAD(+) diphosphatase [K03426; EC 3.6.1.22]
  GXP74_15605: FAD-binding oxidoreductase [K00273; EC 1.4.3.3]
  GXP74_25685: NADP-dependent isocitrate dehydrogenase [K00031; EC 1.1.1.42]
  GXP74_06945: hydroxymethylglutaryl-CoA lyase [K01640; EC 4.1.3.4]
  GXP74_11145: catalase [K03781; EC 1.11.1.6]
  GXP74_23215: catalase [K03781; EC 1.11.1.6]
  GXP74_27425: catalase [K03781; EC 1.11.1.6]
